AGORA2 Roseburia intestinalis ERR1022474: Glutathione metabolism
Organism: Roseburia intestinalis ERR1022474
4 reactions and 3 genes.

reaction | equation | compartment | EC | gene rule | PMID
Alanyl Aminopeptidase (Cys-Gly) | L-cysteinylglycine + H2O -> L-cysteine + Glycine | cytosol | 3.4.11.1, 3.4.11.2, 3.4.11.23, 3.4.13.-, 3.4.13.18 | (ERR1022474.contigs.RAST.CDS.4028 or ERR1022474.contigs.RAST.CDS.1870) or ERR1022474.contigs.RAST.CDS.2468 | -
Gamma-Glutamylcysteine Synthetase | ATP + L-cysteine + L-glutamate -> ADP + gamma-L-Glutamyl-L-cysteine + H+ + phosphate | cytosol | 6.3.2.2 | - | -
Glutathione Synthetase | ATP + gamma-L-Glutamyl-L-cysteine + Glycine -> ADP + Reduced glutathione + H+ + phosphate | cytosol | 6.3.2.3 | - | -
Gamma-glutamyltransferase | L-cysteinylglycine + L-glutamate -> Reduced glutathione + H2O | cytosol | 2.3.2.2 | - | -

Genes: ERR1022474.contigs.RAST.CDS.4028, ERR1022474.contigs.RAST.CDS.1870, ERR1022474.contigs.RAST.CDS.2468